Phosphatidylinositol phosphate biosynthesis in Gordonia spumicola

Class: Phospholipid metabolism. Proteins placed by automatic annotation (unreviewed entries).

Member. Genes: pgsA1 (nbrc107696_31120, A0A7I9VBB2)
  a CDP-1,2-diacyl-sn-glycerol + 1D-myo-inositol 3-phosphate = a 1,2-diacyl-sn-glycero-3-phospho-(1D-myo-inositol-3-phosphate) + CMP + H(+) [RHEA:60504]
  1,2-di-(9Z-octadecenoyl)-sn-glycero-3-cytidine-5'-diphosphate + 1D-myo-inositol 3-phosphate = 1,2-di-(9Z-octadecenoyl)-sn-glycero-3-phospho-(1D-myo-inositol-3-phosphate) + CMP + H(+) [RHEA:61216]
